Organism: Lotus japonicus
Source: MapMan bin assignment (PLAZA 5.0)

Genes assigned to this bin (79):
Lj1g0003517, Lj1g0005191, Lj1g0006558, Lj1g0007203, Lj1g0008272, Lj1g0008285, Lj1g0010312, Lj1g0010520, Lj1g0011054, Lj1g0011486, Lj1g0012375, Lj1g0014983, Lj1g0018856, Lj1g0020368, Lj1g0020732, Lj1g0023262, Lj1g0026367, Lj1g0027674, Lj2g0005885, Lj2g0009001, Lj2g0009075, Lj2g0009111, Lj2g0013114, Lj2g0014449, Lj2g0016670,
Lj2g0017063, Lj2g0019210, Lj2g0020508, Lj2g0020700, Lj2g0023038, Lj2g0027720, Lj3g0001169, Lj3g0001794, Lj3g0002816, Lj3g0004329, Lj3g0004484, Lj3g0005395, Lj3g0006788, Lj3g0007103, Lj3g0008888, Lj3g0012112, Lj3g0014845, Lj3g0015490, Lj3g0015708, Lj3g0016130, Lj3g0017049, Lj3g0017080, Lj3g0018641, Lj3g0026831, Lj4g0002774,
Lj4g0005025, Lj4g0005804, Lj4g0009030, Lj4g0011432, Lj4g0013192, Lj4g0019802, Lj4g0019915, Lj4g0020774, Lj4g0022253, Lj4g0024275, Lj4g0024845, Lj4g0025854, Lj4g0025997, Lj5g0001007, Lj5g0009352, Lj5g0009570, Lj5g0014031, Lj5g0017893, Lj5g0018271, Lj5g0024069, Lj5g0024850, Lj6g0000143, Lj6g0019071, Lj6g0021819, LjContig00081g0004922,
LjContig00141g0009072, LjContig00141g0021635, LjContig00312_ERROPOS870357g0004007, LjContig00357g0021082

MapMan bin: Solute transport > carrier-mediated transport > solute transporter (MTCC)
Identifier: 24.2.13
Parent bin: Solute transport > carrier-mediated transport
